Organism: Hypericibacter terrae. Proteins placed by automatic annotation (unreviewed entries).

Sub-pathway: protoheme from protoporphyrin-IX
Step 1 of 1: protoporphyrin ferrochelatase (EC 4.98.1.1); coproporphyrin ferrochelatase (EC 4.99.1.9). Genes: hemH (FRZ44_51990, A0A5J6MR25)
  heme b + 2 H(+) = protoporphyrin IX + Fe(2+) [RHEA:22584]
  Fe-coproporphyrin III + 2 H(+) = coproporphyrin III + Fe(2+) [RHEA:49572]

Pathway: protoheme biosynthesis (porphyrin-containing compound metabolism) in Hypericibacter terrae.
